Organism: Brassica oleracea
Source: MapMan bin assignment (PLAZA 5.0)

Genes assigned to this bin (6):
BolC5t35125H, BolC1t05939H, BolC1t05929H, BolC5t35131H, BolC1t05935H, BolC1t01464H

MapMan bin: Carbohydrate metabolism > gluconeogenesis > pyruvate orthophosphate dikinase activity > regulatory pyruvate orthophosphate dikinase kinase
Identifier: 3.10.2.2
Parent bin: Carbohydrate metabolism > gluconeogenesis > pyruvate orthophosphate dikinase activity
